adenosine nucleotides degradation I

Organism: Zea mays CML52
Source: MaizeGDB_E2P2_CML52 E2P2 pathway table (computationally predicted pathway/genome database)

Identifier: PWY-6596
Synonyms: purine nucleotide catabolism
Pathway class: Adenosine Nucleotide Degradation
Evidence in the reference record: computational

Summary (from the reference record of this pathway):
General Background The distinction between nucleoside degradation and salvage is not always straight forward. A general rule is that degradation pathways start with the nucleotide forms and convert them to simpler forms, eventually leading to complete mineralization, while salvage pathways start with either the nucleoside or the free base form, and convert those to the nucleotide forms. Nucleotide recycling is achieved by a combination of both types - a nucleotide is partially degraded via a degradation pathway, but the products are shuttled into a salvage pathway rather then towrds complete mineralization. About This Pathway In most plants, purine nucleotides are completely degraded to CO2 and ammonia via the ureides S-allantoin and allantoate. This degradation proceeds via the intermediates xanthine and urate. The initial step of AMP degradation is the conversion of AMP to IMP, which is converted to xanthine in two alternative routes, via xanthosine or hypoxanthine. The product of this pathway, urate, is converted to to S-allantoin as described in urate degradation to allantoin. The plant pathway is very similar to that found in mammals. However, mammals do not have the enzyme guanosine deaminase (EC 3.5.4.15) [PMID 14725335] (see purine nucleotides degradation II (aerobic)).

Reaction steps:
1. H+ + AMP + H2O => IMP + ammonium (EC 3.5.4.17, 3.5.4.6; AMP-DEAMINASE-RXN)
   no enzyme is linked to this step in the database
2. IMP + H2O + NAD+ <=> XMP + NADH + H+ (EC 1.1.1.205; IMP-DEHYDROG-RXN)
   enzyme: IMP dehydrogenase, encoded by Zm00019ab055810, Zm00019ab058050, Zm00019ab058080, Zm00019ab086460, Zm00019ab181000, Zm00019ab203690, Zm00019ab429570
3. XMP + H2O => xanthosine + phosphate (EC 3.1.3.5; XMPXAN-RXN)
   enzyme: 5'-nucleotidase, encoded by Zm00019ab057570, Zm00019ab146340, Zm00019ab208420, Zm00019ab290580, Zm00019ab301690, Zm00019ab321620, Zm00019ab348750
4. xanthosine + H2O => D-ribofuranose + xanthine (EC 3.2.2.1; RXN0-363)
   enzyme: purine nucleosidase, encoded by Zm00019ab093180
5. IMP + H2O => inosine + phosphate (EC 3.1.3.99, 3.1.3.5; RXN-7607)
   no enzyme is linked to this step in the database
   follows step 1
6. inosine + H2O => D-ribofuranose + hypoxanthine (EC 3.2.2.2; INOSINE-NUCLEOSIDASE-RXN)
   enzyme: inosine nucleosidase, encoded by Zm00019ab057370, Zm00019ab122970, Zm00019ab173850, Zm00019ab321680, Zm00019ab322670, Zm00019ab330460, Zm00019ab337420, Zm00019ab339220
7. hypoxanthine + NAD+ + H2O => xanthine + NADH + H+ (EC 1.17.1.4; RXN-7682)
   no enzyme is linked to this step in the database
8. xanthine + NAD+ + H2O <=> urate + NADH + H+ (EC 1.17.1.4; RXN0-901)
   enzyme: xanthine dehydrogenase, encoded by Zm00019ab020790, Zm00019ab044350, Zm00019ab342370, Zm00019ab395700
   follows step 4

Genes (27): Zm00019ab055810, Zm00019ab058050, Zm00019ab058080, Zm00019ab086460, Zm00019ab181000, Zm00019ab203690, Zm00019ab429570, Zm00019ab057570, Zm00019ab146340, Zm00019ab208420, Zm00019ab290580, Zm00019ab301690, Zm00019ab321620, Zm00019ab348750, Zm00019ab093180, Zm00019ab057370, Zm00019ab122970, Zm00019ab173850, Zm00019ab321680, Zm00019ab322670, Zm00019ab330460, Zm00019ab337420, Zm00019ab339220, Zm00019ab020790, Zm00019ab044350, Zm00019ab342370, Zm00019ab395700
